Folate biosynthesis in Brenneria goodwinii FRB141

Genome GCF_002291445.1 (Gammaproteobacteria); 8 of 9 orthologous groups present.

- FolE, GTP cyclohydrolase I (COG0302; EC 3.5.4.16): AWC36_RS09720 (WP_048639265.1, 220 aa)
- NIF3, GTP cyclohydrolase II (COG0327; EC 3.5.4.16): AWC36_RS12210 (WP_095834544.1, 247 aa)
- PhoA, Alkaline phosphatase (COG1785; EC 3.1.3.1): AWC36_RS05725 (WP_048638554.1, 482 aa), AWC36_RS21030 (WP_095835386.1, 581 aa)
- FolB, Dihydroneopterin aldolase (COG1539; EC 4.1.2.25): AWC36_RS00530 (WP_095833279.1, 117 aa), AWC36_RS03160 (WP_095833559.1, 133 aa)
- FolK, 7,8-dihydro-6-hydroxymethylpterin-pyrophosphokinase (COG0801; EC 2.7.6.3): AWC36_RS01695 (WP_095833388.1, 165 aa)
- FolP, Dihydropteroate synthase (COG0294; EC 2.5.1.15): AWC36_RS15720 (WP_048636282.1, 277 aa)
- FolC, Folylpolyglutamate synthase/Dihydrofolate synthase (COG0285; EC 6.3.2.12;EC 6.3.2.17): AWC36_RS03105 (WP_095833555.1, 422 aa)
- FolA, Dihydrofolate reductase (COG0262; EC 1.5.1.3): AWC36_RS22945 (WP_048637444.1, 160 aa)
Not found in this genome: FolE2 (COG1469)
